Archaeal ribosomal proteins in Claveliimonas bilis c-25

Genome GCF_020892095.1 (Clostridia); 2 of 33 orthologous groups present.

- Rpl7Ae, Ribosomal protein L7Ae (RNA K-turn-binding protein) (COG1358): EUBC25_RS00295 (WP_230106270.1, 101 aa)
- RPL14A, Ribosomal protein L14E/L6E/L27E (COG2163): EUBC25_RS04395 (WP_230106985.1, 85 aa)
Not found in this genome: RPP1A (COG2058), RPL13 (COG4352), RPL15A (COG1632), RPL18A (COG1727), RPL19A (COG2147), RPL20A (COG2157), RPL21A (COG2139), RPL24A (COG2075), RPL30E (COG1911), RPL31A (COG2097), Rpl32e (COG1717), RPL34A (COG2174), Rpl35A (COG2451), RPL43A (COG1997), RPL37A (COG2126), RPL39 (COG2167), RPL40A (COG1552), RPL42A (COG1631), RPS3A (COG1890), RPS4A (COG1471), RPS6A (COG2125), RPS8A (COG2007), RPS17A (COG1383), RPS19A (COG2238), RPS24A (COG2004), RPS25 (COG4901), RPS26B (COG4830), RPS27ae (COG1998), RPS27A (COG2051), RPS28A (COG2053), RPS30 (COG4919)
